Organism: Pectobacterium carotovorum subsp. carotovorum PC1. Proteins placed by automatic annotation (unreviewed entries).

Sub-pathway: L-homoserine from L-aspartate
Step 1 of 3: aspartate kinase (EC 2.7.2.4). Genes: PC1_3769 (C6DFP5)
  L-aspartate + ATP = 4-phospho-L-aspartate + ADP [RHEA:23776]
Step 1 of 3: aspartate kinase (EC 2.7.2.4); homoserine dehydrogenase (EC 1.1.1.3). Genes: PC1_3668 (C6DF19), PC1_0178 (C6DHN9)
  L-aspartate + ATP = 4-phospho-L-aspartate + ADP [RHEA:23776]
  L-homoserine + NAD(+) = L-aspartate 4-semialdehyde + NADH + H(+) [RHEA:15757]
  L-homoserine + NADP(+) = L-aspartate 4-semialdehyde + NADPH + H(+) [RHEA:15761]
Step 2 of 3: aspartate-semialdehyde dehydrogenase (EC 1.2.1.11). Genes: asd (PC1_3940, C6DH82)
  L-aspartate 4-semialdehyde + phosphate + NADP(+) = 4-phospho-L-aspartate + NADPH + H(+) [RHEA:24284]

Sub-pathway: L-methionine from L-homocysteine (MetE route)
Step 1 of 1: 5-methyltetrahydropteroyltriglutamate--homocysteine S-methyltransferase (EC 2.1.1.14). Genes: metE (PC1_4073, C6DI94)
  5-methyltetrahydropteroyltri-L-glutamate + L-homocysteine = tetrahydropteroyltri-L-glutamate + L-methionine [RHEA:21196]

Sub-pathway: L-methionine from L-homocysteine (MetH route)
Step 1 of 1: methionine synthase (EC 2.1.1.13). Genes: PC1_3775 (C6DFQ1)
  (6S)-5-methyl-5,6,7,8-tetrahydrofolate + L-homocysteine = (6S)-5,6,7,8-tetrahydrofolate + L-methionine [RHEA:11172]

Pathway: L-methionine biosynthesis via de novo pathway (amino-acid biosynthesis) in Pectobacterium carotovorum subsp. carotovorum PC1.
